Pathway: Teichoic acid biosynthesis - Diaphorobacter sp. HDW4A
KEGG pathway dih00552
Organism: Diaphorobacter sp. HDW4A (Prokaryotes > Bacteria > Betaproteobacteria > Diaphorobacter)
Projected from a reference pathway through KEGG orthologs, so not all of it need apply to this organism.
Class: Metabolism > Glycan biosynthesis and metabolism

Reactions:
di-trans,poly-cis-Undecaprenyl diphosphate => di-trans,poly-cis-Undecaprenyl phosphate. di-trans,poly-cis-Undecaprenyl diphosphate + H2O <=> di-trans,poly-cis-Undecaprenyl phosphate + Orthophosphate (R05627, EC 3.6.1.27). Catalysed by undecaprenyl-diphosphatase: G7047_01980; undecaprenyl-diphosphatase: G7047_26600.
D-Alanine + (DAG)1 (Glc)2 (GlcNAc)1 (Gro)2 (*)1 (P)2 => (Ala)1 (DAG)1 (Glc)2 (GlcNAc)1 (Gro)2 (*)1 (P)2. ATP + D-Alanine + G13185 <=> AMP + Diphosphate + G13186 (R12812, EC 6.1.1.13). Catalysed by D-alanine--poly(phosphoribitol) ligase subunit 1: G7047_21100; D-alanine--poly(phosphoribitol) ligase subunit 2: G7047_21095.
D-Alanine + (DAG)1 (Gal)2 (Glc)1 (Gro)2 (*)1 (P)2 => (Ala)1 (DAG)1 (Gal)2 (Glc)1 (Gro)2 (*)1 (P)2. ATP + D-Alanine + G13192 <=> AMP + Diphosphate + G13193 (R12904, EC 6.1.1.13). Catalysed by D-alanine--poly(phosphoribitol) ligase subunit 1: G7047_21100; D-alanine--poly(phosphoribitol) ligase subunit 2: G7047_21095.
D-Alanine + alpha-Glycosylated WTA => (Ala)1 (Glc)1 (GlcNAc)1 (Gro)2 (ManNAc)1 (*)1 (P)2 (PP-Und)1. ATP + D-Alanine + alpha-Glycosylated WTA <=> AMP + Diphosphate + G13180 (R12863, EC 6.1.1.13). Catalysed by D-alanine--poly(phosphoribitol) ligase subunit 1: G7047_21100; D-alanine--poly(phosphoribitol) ligase subunit 2: G7047_21095.
D-Alanine + beta-Glycosylated WTA => (Ala)1 (Glc)1 (GlcNAc)1 (Gro)1 (ManNAc)1 (Rib-ol)2 (*)1 (P)3 (PP-Und)1. ATP + D-Alanine + beta-Glycosylated WTA <=> AMP + Diphosphate + G13171 (R12867, EC 6.1.1.13). Catalysed by D-alanine--poly(phosphoribitol) ligase subunit 1: G7047_21100; D-alanine--poly(phosphoribitol) ligase subunit 2: G7047_21095.
D-Alanine + alpha-O-GlcNAcylated WTA => (Ala)1 (GlcNAc)2 (Gro)2 (ManNAc)1 (Rib-ol)1 (*)1 (P)3 (PP-Und)1. ATP + D-Alanine + alpha-O-GlcNAcylated WTA <=> AMP + Diphosphate + G13175 (R12871, EC 6.1.1.13). Catalysed by D-alanine--poly(phosphoribitol) ligase subunit 1: G7047_21100; D-alanine--poly(phosphoribitol) ligase subunit 2: G7047_21095.
D-Alanine + beta-O-GlcNAcylated WTA => (Ala)1 (GlcNAc)2 (Gro)2 (ManNAc)1 (Rib-ol)1 (*)1 (P)3 (PP-Und)1. ATP + D-Alanine + beta-O-GlcNAcylated WTA <=> AMP + Diphosphate + G13177 (R12873, EC 6.1.1.13). Catalysed by D-alanine--poly(phosphoribitol) ligase subunit 1: G7047_21100; D-alanine--poly(phosphoribitol) ligase subunit 2: G7047_21095.
D-Alanine + (GlcNAc)2 (Gro)2 (ManNAc)1 (Rib-ol)1 (*)1 (P)3 (PP-Und)1 => (Ala)1 (GlcNAc)2 (Gro)2 (ManNAc)1 (Rib-ol)1 (*)1 (P)3 (PP-Und)1. ATP + D-Alanine + G13178 <=> AMP + Diphosphate + G13179 (R12875, EC 6.1.1.13). Catalysed by D-alanine--poly(phosphoribitol) ligase subunit 1: G7047_21100; D-alanine--poly(phosphoribitol) ligase subunit 2: G7047_21095.
